A KEGG organism pathway
Organism: Priestia flexa (Prokaryotes > Bacteria > Bacilli > Priestia)
Derived from the reference map by orthology, which does not show that the pathway is active here.

## Reaction sequence 1
(1) D-Galactose <=> alpha-D-Galactose (R10619, EC 5.1.3.3). Catalysed by aldose 1-epimerase: BC359_19055.
(2) alpha-D-Galactose => alpha-D-Galactose 1-phosphate. ATP + alpha-D-Galactose <=> ADP + alpha-D-Galactose 1-phosphate (R01092, EC 2.7.1.6). Catalysed by galactokinase: BC359_16885.
(3) alpha-D-Galactose 1-phosphate + UDP-glucose <=> UDP-alpha-D-galactose + D-Glucose 1-phosphate. UDP-glucose + alpha-D-Galactose 1-phosphate <=> D-Glucose 1-phosphate + UDP-alpha-D-galactose (R00955, EC 2.7.7.12). Catalysed by UDPglucose--hexose-1-phosphate uridylyltransferase: BC359_16875.
(4) UDP-alpha-D-galactose <=> UDP-glucose. UDP-glucose <=> UDP-alpha-D-galactose (R00291, EC 5.1.3.2). Catalysed by UDP-glucose 4-epimerase: BC359_12435, BC359_15515, BC359_11960, BC359_16880, BC359_16855.

## Further reactions
* D-Tagatose 6-phosphate <=> D-Tagatose 1,6-bisphosphate. D-Tagatose 6-phosphate + ATP <=> D-Tagatose 1,6-bisphosphate + ADP (R03236, EC 2.7.1.11). Catalysed by 6-phosphofructokinase 1: BC359_08090.
* D-Tagatose 1,6-bisphosphate <=> Glycerone phosphate + D-Glyceraldehyde 3-phosphate (R01069, EC 4.1.2.40). Catalysed by tagatose 1,6-diphosphate aldolase GatY/KbaY: BC359_18775.
* D-Tagatose 6-phosphate <=> D-Tagatose 1,6-bisphosphate. CTP + D-Tagatose 6-phosphate <=> CDP + D-Tagatose 1,6-bisphosphate (R03237, EC 2.7.1.11). Catalysed by 6-phosphofructokinase 1: BC359_08090.
* D-Tagatose 6-phosphate <=> D-Tagatose 1,6-bisphosphate. UTP + D-Tagatose 6-phosphate <=> UDP + D-Tagatose 1,6-bisphosphate (R03238, EC 2.7.1.11). Catalysed by 6-phosphofructokinase 1: BC359_08090.
* D-Tagatose 6-phosphate <=> D-Tagatose 1,6-bisphosphate. ITP + D-Tagatose 6-phosphate <=> IDP + D-Tagatose 1,6-bisphosphate (R03239, EC 2.7.1.11). Catalysed by 6-phosphofructokinase 1: BC359_08090.
* Lactose => alpha-D-Glucose + D-Galactose. Lactose + H2O <=> alpha-D-Glucose + D-Galactose (R01678, EC 3.2.1.23). Catalysed by beta-galactosidase: BC359_12535.
* alpha-D-Glucose <=> alpha-D-Glucose 6-phosphate. ATP + alpha-D-Glucose <=> ADP + alpha-D-Glucose 6-phosphate (R01786, EC 2.7.1.2). Catalysed by glucokinase: BC359_05220.
* Galactan => D-Galactose. Galactan + H2O <=> D-Galactose + Galactan (R01105, EC 3.2.1.23). Catalysed by beta-galactosidase: BC359_12535; beta-galactosidase: BC359_16870.
* Sucrose => D-Glucose + D-Fructose. Sucrose + H2O <=> D-Fructose + D-Glucose (R00801, EC 3.2.1.20, 3.2.1.26). Catalysed by alpha-glucosidase: BC359_13810; beta-fructofuranosidase: BC359_08795.
* Raffinose => Melibiose. Raffinose + H2O <=> Melibiose + D-Fructose (R02410, EC 3.2.1.26). Catalysed by beta-fructofuranosidase: BC359_08795.
* Stachyose => D-Gal alpha 1->6D-Gal alpha 1->6D-Glucose. Stachyose + H2O <=> D-Gal alpha 1->6D-Gal alpha 1->6D-Glucose + D-Fructose (R03635, EC 3.2.1.26). Catalysed by beta-fructofuranosidase: BC359_08795.
* D-Glucose 1-phosphate <=> UDP-glucose. UTP + D-Glucose 1-phosphate <=> Diphosphate + UDP-glucose (R00289, EC 2.7.7.9). Catalysed by UTP--glucose-1-phosphate uridylyltransferase: BC359_02080, BC359_12805, BC359_15485.
* D-Glucose 1-phosphate <=> alpha-D-Glucose 6-phosphate (R00959, EC 5.4.2.2). Catalysed by phosphoglucomutase: BC359_15425, BC359_17835.

Name of this pathway: Galactose metabolism - Priestia flexa
KEGG pathway bfx00052
Class: Metabolism > Carbohydrate metabolism

## Modules complete in this genome
* Galactose degradation, Leloir pathway, galactose => alpha-D-glucose-1P (M00632)
* UDP-Gal biosynthesis, Gal => UDP-Gal (M00554)
